# ARHGAP31
Organism: Homo sapiens

Predicted complexes listed under this subunit:
- CNTN2, ARHGAP31 [hu.MAP3]
- CNTN2, ARHGAP31, FBXO10 [hu.MAP3]